Lipid A biosynthesis in Paenarthrobacter aurescens TC1 ATCC BAA-1386

Genome GCF_000014925.1 (Actinomycetota); 1 of 9 orthologous groups present.

- LpxD, UDP-3-O-[3-hydroxymyristoyl] glucosamine N-acyltransferase (COG1044; EC 2.3.1.191): AAUR_RS13365 (WP_024817358.1, 196 aa)
  a UDP-3-O-[(3R)-3-hydroxyacyl]-alpha-D-glucosamine + a (3R)-hydroxyacyl-[ACP] = a UDP-2-N,3-O-bis[(3R)-3-hydroxyacyl]-alpha-D-glucosamine + holo-[ACP] + H(+)
Not found in this genome: LpxA (COG1043), LpxC (COG0774), LpxB (COG0763), LpxK (COG1663), KdsA (COG2877), KdsB (COG1212), KdtA (COG1519), LpxP (COG1560)
